Photosynthesis > photorespiration > hydroxypyruvate reductase activities > non-peroxisomal hydroxypyruvate reductase (HPR)
Oryza alta, MapMan bin assignment (PLAZA 5.0)

Identifier: 1.3.6.2
Parent bin: Photosynthesis > photorespiration > hydroxypyruvate reductase activities

Genes assigned to this bin (10):
- GWHGAZTO027772
- GWHGAZTO027775
- GWHGAZTO027776
- GWHGAZTO040495
- GWHGAZTO054014
- GWHGAZTO077636
- GWHGAZTO077641
- GWHGAZTO077642
- GWHGAZTO077644
- GWHGAZTO085411
